A KEGG organism pathway
Organism: Lignipirellula cremea (Prokaryotes > Bacteria > Planctomycetota > Lignipirellula)
Derived from the reference map by orthology, which does not show that the pathway is active here.

[Reaction sequence 1]
1. D-Glucose 1-phosphate => dTDP-glucose. dTTP + D-Glucose 1-phosphate <=> Diphosphate + dTDP-glucose (R02328, EC 2.7.7.24). Catalysed by glucose-1-phosphate thymidylyltransferase: rmlA (Pla8534_24260).
2. dTDP-glucose => dTDP-4-oxo-6-deoxy-D-glucose. dTDP-glucose <=> dTDP-4-oxo-6-deoxy-D-glucose + H2O (R06513, EC 4.2.1.46). Catalysed by dTDP-glucose 4,6-dehydratase: rffG (Pla8534_24250).
3. dTDP-4-oxo-6-deoxy-D-glucose <=> dTDP-4-dehydro-beta-L-rhamnose (R06514, EC 5.1.3.13). Catalysed by dTDP-4-dehydrorhamnose 3,5-epimerase: rmlC (Pla8534_24270).
4. dTDP-4-dehydro-beta-L-rhamnose => dTDP-L-rhamnose. dTDP-L-rhamnose + NADP+ <=> dTDP-4-dehydro-beta-L-rhamnose + NADPH + H+ (R02777, EC 1.1.1.133). Catalysed by dTDP-4-dehydrorhamnose reductase: strL (Pla8534_32670), rmlD (Pla8534_50820).

Name of this pathway: Polyketide sugar unit biosynthesis - Lignipirellula cremea
KEGG pathway lcre00523
Class: Metabolism > Metabolism of terpenoids and polyketides

[Modules complete in this genome]
  dTDP-L-Rha biosynthesis, Glc-1P => dTDP-L-Rha (M00793)
